Organism: Sinorhizobium mexicanum. Proteins placed by automatic annotation (unreviewed entries).

Sub-pathway: (S)-dihydroorotate from bicarbonate
Step 1 of 3: carbamoyl-phosphate synthase (glutamine-hydrolyzing) (EC 6.3.5.5); glutaminase (EC 3.5.1.2). Genes: carA (FKV68_14985, A0A859QT39)
  hydrogencarbonate + L-glutamine + 2 ATP + H2O = carbamoyl phosphate + L-glutamate + 2 ADP + phosphate + 2 H(+) [RHEA:18633]
  L-glutamine + H2O = L-glutamate + NH4(+) [RHEA:15889]
Step 1 of 3: carbamoyl-phosphate synthase (glutamine-hydrolyzing) (EC 6.3.5.5); carbamoyl-phosphate synthase (ammonia) (EC 6.3.4.16). Genes: carB (FKV68_09905, A0A859QWN6)
  hydrogencarbonate + L-glutamine + 2 ATP + H2O = carbamoyl phosphate + L-glutamate + 2 ADP + phosphate + 2 H(+) [RHEA:18633]
  hydrogencarbonate + NH4(+) + 2 ATP = carbamoyl phosphate + 2 ADP + phosphate + 2 H(+) [RHEA:18029]
Step 2 of 3: aspartate carbamoyltransferase (EC 2.1.3.2). Genes: pyrB (FKV68_07005, A0A859QJC0)
  carbamoyl phosphate + L-aspartate = N-carbamoyl-L-aspartate + phosphate + H(+) [RHEA:20013]
Step 3 of 3: dihydroorotase (EC 3.5.2.3). Genes: pyrC (FKV68_02835, A0A859QPW3)
  (S)-dihydroorotate + H2O = N-carbamoyl-L-aspartate + H(+) [RHEA:24296]

Sub-pathway: orotate from (S)-dihydroorotate (quinone route)
Step 1 of 1: dihydroorotate dehydrogenase (quinone) (EC 1.3.5.2). Genes: pyrD (FKV68_03175, A0A859QDN7)
  (S)-dihydroorotate + a quinone = orotate + a quinol [RHEA:30187]

Sub-pathway: UMP from orotate
Step 1 of 2: orotate phosphoribosyltransferase (EC 2.4.2.10). Genes: pyrE (FKV68_02840, A0A859QC87)
  orotidine 5'-phosphate + diphosphate = orotate + 5-phospho-alpha-D-ribose 1-diphosphate [RHEA:10380]
Step 2 of 2: orotidine-5'-phosphate decarboxylase (EC 4.1.1.23). Genes: pyrF (FKV68_02025, A0A859QDH3)
  orotidine 5'-phosphate + H(+) = UMP + CO2 [RHEA:11596]

Pathway: UMP biosynthesis via de novo pathway (pyrimidine metabolism) in Sinorhizobium mexicanum.
